Organism: Solanum lycopersicum
Source: MapMan bin assignment (PLAZA 5.0)

Small component SAE1 (1):
LOC101249529

Large component SAE2 (1):
LOC101267748

MapMan bin: Protein homeostasis > ubiquitin-proteasome system > ubiquitin-fold protein conjugation > SUMO conjugation (sumoylation) > SUMO activating E1 heterodimer
Identifier: 19.2.2.2.2
Parent bin: Protein homeostasis > ubiquitin-proteasome system > ubiquitin-fold protein conjugation > SUMO conjugation (sumoylation)
Child terms with annotated genes: Protein homeostasis > ubiquitin-proteasome system > ubiquitin-fold protein conjugation > SUMO conjugation (sumoylation) > SUMO activating E1 heterodimer > small component SAE1 (1); Protein homeostasis > ubiquitin-proteasome system > ubiquitin-fold protein conjugation > SUMO conjugation (sumoylation) > SUMO activating E1 heterodimer > large component SAE2 (1)
